Chloroalkane and chloroalkene degradation in Mycobacterium senriense
Subsystem of 2775496.3 (emmamglass/ProbioticsAndWomensHealth), a genome-scale metabolic model of Mycobacterium senriense. It holds 10 reactions and 45 genes.
The model file names no subsystems; reactions are grouped by the subsystem or pathway that their identifiers have in BiGG, VMH, KEGG or MetaCyc, so a group may be only a fragment of its pathway.
Gene identifiers with a prefix, such as geo:Geob_2455, appear to be sequence matches in KEGG and can belong to other species.

1. Reduced Ferredoxin:Acetylene Oxidoreductase (Atp-Hydrolysing) (rxn06926_c), EC 1.18.6.1
   Ethyne + H2O + ATP + H+ + Reducedferredoxin <-> Ethylene + ADP + Phosphate + Oxidizedferredoxin  (cytosol)
   Genes: geo:Geob_2455 or chd:Calhy_2145

2. Chloroacetaldehyde:NAD+ oxidoreductase (rxn03598_c), EC 1.2.1.-, 1.2.1.3
   2-Chloroethanal + H2O + NAD <-> Chloroacetic acid + NADH + 2 H+  (cytosol)
   Genes: mit:OCO_11800 or bug:BC1001_5191 or myo:OEM_41570 or mft:XA26_02710 or mfj:MFLOJ_30930 or mfj:MFLOJ_32720 or mit:OCO_49740 or mav:MAV_2647 or mft:XA26_02880 or mpa:MAP_2583c or mmm:W7S_08335 or sld:T261_0279 or mia:OCU_17300 or mav:MAV_2564 or pecq:AD017_11970 or mia:OCU_13130 or mpa:MAP_0602

3. ethylene oxide hydrolase (rxn04074_c), EC 3.3.2.10
   1,2-Ethanediol -> Ethylene oxide + H2O  (cytosol)
   Genes: tbh:Tbon_07320

4. cis-1,3-Dichloropropene chlorohydrolase (rxn03669_c), EC 3.8.1.5
   cis-1,3-Dichloropropene + H2O <-> H+ + Cl- + cis-3-Chloro-2-propene-1-ol  (cytosol)
   Genes: pact:CA264_05120 or mmal:CKJ54_01500 or mhad:B586_11785 or mpa:MAP_2057 or ome:OLMES_3894 or aja:AJAP_28925

5. 1,2-Dichloroethane halidohydrolase (rxn03596_c), EC 3.8.1.5
   Dutch liquid + H2O <-> 2-Chloroethanol + H+ + Cl-  (cytosol)
   Genes: pact:CA264_05120 or mmal:CKJ54_01500 or mhad:B586_11785 or mpa:MAP_2057 or ome:OLMES_3894 or aja:AJAP_28925

6. trans-1,3-Dichloropropene chlorohydrolase (rxn03668_c), EC 3.8.1.5
   trans-1,3-Dichloropropene + H2O <-> trans-3-Chloro-2-propene-1-ol + H+ + Cl-  (cytosol)
   Genes: pact:CA264_05120 or mmal:CKJ54_01500 or mhad:B586_11785 or mpa:MAP_2057 or ome:OLMES_3894 or aja:AJAP_28925

7. cis-3-Chloroacrylic acid chlorohydrolase (rxn06907_c), EC 3.8.1.-
   H2O + cis-3-Chloroacrylic acid <-> H+ + Cl- + 3-Oxopropanoate  (cytosol)
   Genes: ag:AAR00932

8. cis-3-Chloro-2-propene-1-ol:NAD+ oxidoreductase (rxn14089_c), EC 1.1.1.1
   cis-3-Chloro-2-propene-1-ol + NAD <-> cis-3-Chloroallyl aldehyde + NADH + H+  (cytosol)
   Genes: msm:MSMEG_6616 or bmd:BMD_3612 or rpc:RPC_2974 or bxe:Bxe_C1266 or rpb:RPB_1148 or mit:OCO_05980 or mpa:MAP_1613c or mtua:CSH63_14830 or fal:FRAAL5274 or scu:SCE1572_42825 or blo:BL1090 or mdx:BTO20_12475 or rcr:NCTC10994_04193 or toy:FO059_07865 or mit:OCO_26870 or gpo:GPOL_c28920 or myo:OEM_49560

9. rxn06890 (rxn06890_c), EC 1.2.1.3
   H2O + cis-3-Chloroallyl aldehyde -> cis-3-Chloroacrylic acid + 3 H+  (cytosol)
   Genes: mit:OCO_11800 or bug:BC1001_5191 or myo:OEM_41570 or mft:XA26_02710 or mfj:MFLOJ_30930 or mfj:MFLOJ_32720 or mit:OCO_49740 or mav:MAV_2647 or mft:XA26_02880 or mpa:MAP_2583c or mmm:W7S_08335 or sld:T261_0279 or mia:OCU_17300 or mav:MAV_2564 or pecq:AD017_11970 or mia:OCU_13130 or mpa:MAP_0602

10. Formaldehyde dehydrogenase (rxn33272_c), EC 1.2.1.46
   H2O + NAD + Formaldehyde <-> NADH + Formate + 2 H+  (cytosol)
   Genes: rqi:C1M55_29780

Genes: msm:MSMEG_6616, bmd:BMD_3612, rpc:RPC_2974, bxe:Bxe_C1266, rpb:RPB_1148, mit:OCO_05980, mpa:MAP_1613c, mtua:CSH63_14830, fal:FRAAL5274, scu:SCE1572_42825, blo:BL1090, mdx:BTO20_12475, rcr:NCTC10994_04193, toy:FO059_07865, mit:OCO_26870, gpo:GPOL_c28920, myo:OEM_49560, geo:Geob_2455, chd:Calhy_2145, mit:OCO_11800, bug:BC1001_5191, myo:OEM_41570, mft:XA26_02710, mfj:MFLOJ_30930, mfj:MFLOJ_32720, mit:OCO_49740, mav:MAV_2647, mft:XA26_02880, mpa:MAP_2583c, mmm:W7S_08335, sld:T261_0279, mia:OCU_17300, mav:MAV_2564, pecq:AD017_11970, mia:OCU_13130, mpa:MAP_0602, tbh:Tbon_07320, pact:CA264_05120, mmal:CKJ54_01500, mhad:B586_11785, mpa:MAP_2057, ome:OLMES_3894, aja:AJAP_28925, rqi:C1M55_29780, ag:AAR00932